# External stimuli response > light > UV-A/blue light > cryptochrome-mediated photoperception > cryptochrome-signalling inhibitor (BIC)

Organism: Petunia axillaris
Source: MapMan bin assignment (PLAZA 5.0)

Genes assigned to this bin (2):
- Peaxi162Scf00003g00510
- Peaxi162Scf00290g00064

Identifier: 26.1.2.1.3
Parent bin: External stimuli response > light > UV-A/blue light > cryptochrome-mediated photoperception
